MapMan bin: Protein homeostasis > ubiquitin-proteasome system > membrane-associated protein degradation > ER-associated protein degradation (ERAD) > substrate processing > ubiquitin-binding adaptor (UFD3)
Species: Lolium perenne
Database: MapMan bin assignment (PLAZA 5.0)
Identifier: 19.2.4.2.3.2
Parent bin: Protein homeostasis > ubiquitin-proteasome system > membrane-associated protein degradation > ER-associated protein degradation (ERAD) > substrate processing

Genes assigned to this bin (1):
- V3.Lp_chr2_0G12452
